Organism: Ruminiclostridium hungatei. Proteins placed by automatic annotation (unreviewed entries).

Sub-pathway: GDP-L-fucose from GDP-alpha-D-mannose
Step 2 of 2: GDP-L-fucose synthase (EC 1.1.1.271). Genes: fcl_2 (CLHUN_36960, A0A1V4SER8)
  GDP-beta-L-fucose + NADP(+) = GDP-4-dehydro-alpha-D-rhamnose + NADPH + H(+) [RHEA:18885]

Pathway: GDP-L-fucose biosynthesis via de novo pathway (nucleotide-sugar biosynthesis) in Ruminiclostridium hungatei.
